# Galactose metabolism - Candidatus Sumerlaea chitinivorans
KEGG pathway schv00052
Organism: Candidatus Sumerlaea chitinivorans (Prokaryotes > Bacteria > Bacteria incertae sedis > Sumerlaea)
Genes are placed on KEGG's reference pathway by orthology. The organism may not use every step.
Class: Metabolism > Carbohydrate metabolism

UDP-Gal biosynthesis, Gal => UDP-Gal (module M00554, complete in this genome):
1) alpha-D-Galactose => alpha-D-Galactose 1-phosphate. ATP + alpha-D-Galactose <=> ADP + alpha-D-Galactose 1-phosphate (R01092, EC 2.7.1.6). Catalysed by galactokinase: BRCON_2596, BRCON_2813.
2) alpha-D-Galactose 1-phosphate <=> UDP-alpha-D-galactose. UDP-glucose + alpha-D-Galactose 1-phosphate <=> D-Glucose 1-phosphate + UDP-alpha-D-galactose (R00955, EC 2.7.7.12). Catalysed by UDPglucose--hexose-1-phosphate uridylyltransferase: BRCON_1038, BRCON_1324, BRCON_2812.

UDP-Galf biosynthesis, UDP-Glc => UDP-Galf (module M01004, complete in this genome):
1) UDP-glucose <=> UDP-alpha-D-galactose (R00291, EC 5.1.3.2). Catalysed by UDP-glucose 4-epimerase: BRCON_0439, BRCON_0521, BRCON_2602.
2) UDP-alpha-D-galactose <=> UDP-alpha-D-galactofuranose (R00505, EC 5.4.99.9). Catalysed by UDP-galactopyranose mutase: BRCON_0663.

Further reactions:
* D-Tagatose 6-phosphate <=> D-Tagatose 1,6-bisphosphate. D-Tagatose 6-phosphate + ATP <=> D-Tagatose 1,6-bisphosphate + ADP (R03236, EC 2.7.1.11). Catalysed by 6-phosphofructokinase 1: BRCON_0878.
* D-Tagatose 6-phosphate <=> D-Tagatose 1,6-bisphosphate. CTP + D-Tagatose 6-phosphate <=> CDP + D-Tagatose 1,6-bisphosphate (R03237, EC 2.7.1.11). Catalysed by 6-phosphofructokinase 1: BRCON_0878.
* D-Tagatose 6-phosphate <=> D-Tagatose 1,6-bisphosphate. UTP + D-Tagatose 6-phosphate <=> UDP + D-Tagatose 1,6-bisphosphate (R03238, EC 2.7.1.11). Catalysed by 6-phosphofructokinase 1: BRCON_0878.
* D-Tagatose 6-phosphate <=> D-Tagatose 1,6-bisphosphate. ITP + D-Tagatose 6-phosphate <=> IDP + D-Tagatose 1,6-bisphosphate (R03239, EC 2.7.1.11). Catalysed by 6-phosphofructokinase 1: BRCON_0878.
* alpha-D-Glucose <=> alpha-D-Glucose 6-phosphate. ATP + alpha-D-Glucose <=> ADP + alpha-D-Glucose 6-phosphate (R01786, EC 2.7.1.2). Catalysed by glucokinase: BRCON_2683.
* alpha-D-Galactosyl-(1->3)-1D-myo-inositol <=> D-Galactose + myo-Inositol. alpha-D-Galactosyl-(1->3)-1D-myo-inositol + H2O <=> myo-Inositol + D-Galactose (R01194, EC 3.2.1.22). Catalysed by alpha-galactosidase: BRCON_2746.
* Raffinose => Sucrose. Raffinose + H2O <=> D-Galactose + Sucrose (R01103, EC 3.2.1.22). Catalysed by alpha-galactosidase: BRCON_2746.
* Sucrose => D-Glucose + D-Fructose. Sucrose + H2O <=> D-Fructose + D-Glucose (R00801, EC 3.2.1.20). Catalysed by alpha-glucosidase: BRCON_0675.
* Melibiose => D-Galactose + D-Glucose. Melibiose + H2O <=> D-Galactose + D-Glucose (R01101, EC 3.2.1.22). Catalysed by alpha-galactosidase: BRCON_2746.
* Stachyose => D-Galactose + Raffinose. Stachyose + H2O <=> Raffinose + D-Galactose (R03634, EC 3.2.1.22). Catalysed by alpha-galactosidase: BRCON_2746.
* D-Gal alpha 1->6D-Gal alpha 1->6D-Glucose => Melibiose + D-Galactose. D-Gal alpha 1->6D-Gal alpha 1->6D-Glucose + H2O <=> D-Galactose + Melibiose (R05549, EC 3.2.1.22). Catalysed by alpha-galactosidase: BRCON_2746.
* D-Glucose 1-phosphate <=> alpha-D-Glucose 6-phosphate (R00959, EC 5.4.2.2). Catalysed by phosphoglucomutase: BRCON_0068.
* 3-beta-D-Galactosyl-sn-glycerol <=> Glycerol + D-Galactose. 3-beta-D-Galactosyl-sn-glycerol + H2O <=> D-Galactose + Glycerol (R01104, EC 3.2.1.22). Catalysed by alpha-galactosidase: BRCON_2746.
* Epimelibiose <=> D-Mannose + D-Galactose. Epimelibiose + H2O <=> D-Mannose + D-Galactose (R01329, EC 3.2.1.22). Catalysed by alpha-galactosidase: BRCON_2746.
* Melibiitol <=> D-Sorbitol + D-Galactose. Melibiitol + H2O <=> D-Sorbitol + D-Galactose (R02926, EC 3.2.1.22). Catalysed by alpha-galactosidase: BRCON_2746.

Modules complete in this genome:
* UDP-Gal biosynthesis, Gal => UDP-Gal (M00554)
* UDP-Galf biosynthesis, UDP-Glc => UDP-Galf (M01004)
